EMBL GEMs Pedobacter glucosidilyticus DSM 23534: Arginine and proline metabolism
Organism: Pedobacter glucosidilyticus DSM 23534
25 reactions and 17 genes.
The model file names no subsystems; reactions are grouped by the subsystem or pathway that their identifiers have in BiGG, VMH, KEGG or MetaCyc, so a group may be only a fragment of its pathway.

1. 4-aminobutyrate transaminase (ABTA), EC 2.6.1.19
   4-Aminobutanoate + 2-Oxoglutarate => L-Glutamate + Succinic semialdehyde  (cytosol)
   Genes: WP_026902583.1

2. Acetylornithine transaminase (ACOTA), EC 2.6.1.11
   N2-Acetyl-L-ornithine + 2-Oxoglutarate <=> N-Acetyl-L-glutamate 5-semialdehyde + L-Glutamate  (cytosol)
   Genes: WP_026903972.1

3. N-acetyl-g-glutamyl-phosphate reductase (AGPR), EC 1.2.1.38
   N-Acetyl-L-glutamate 5-semialdehyde + NADP+ + Phosphate <=> N-Acetyl-L-glutamyl 5-phosphate + H+ + NADPH  (cytosol)
   Genes: WP_026905354.1

4. Glutamate 5-kinase (GLU5K), EC 2.7.2.11
   ATP + L-Glutamate => ADP + L-Glutamate 5-phosphate  (cytosol)
   Genes: WP_026903541.1

5. Glutamate-5-semialdehyde dehydrogenase (G5SD), EC 1.2.1.41
   L-Glutamate 5-phosphate + H+ + NADPH => L-Glutamate 5-semialdehyde + NADP+ + Phosphate  (cytosol)
   Genes: WP_026903542.1

6. L-glutamate 5-semialdehyde dehydratase (spontaneous) (G5SADs)
   L-Glutamate 5-semialdehyde => 1-Pyrroline-5-carboxylate + H+ + H2O  (cytosol)
   Genes: none (spontaneous)

7. 1-pyrroline-5-carboxylate dehydrogenase (P5CD), EC 1.5.1.12
   1-Pyrroline-5-carboxylate + 2 H2O + NAD+ => L-Glutamate + H+ + NADH  (cytosol)
   Genes: WP_026904106.1 or WP_026904107.1

8. Pyrroline-5-carboxylate reductase (P5CR), EC 1.5.1.2
   1-Pyrroline-5-carboxylate + 2 H+ + NADPH => NADP+ + L-Proline  (cytosol)
   Genes: WP_026905346.1

9. Proline dehydrogenase (PROD2), EC 1.5.99.8
   FAD + L-Proline => 1-Pyrroline-5-carboxylate + FADH2 + H+  (cytosol)
   Genes: WP_026904106.1

10. Pyrroline-5-carboxylate reductase(nadh) (P5CRx), EC 1.5.99.8
   1-Pyrroline-5-carboxylate + 2 H+ + NADH => NAD+ + L-Proline  (cytosol)
   Genes: WP_026905346.1

11. Glutamate 5 semialdehyde dehydrogenase (G5SD2), EC 1.2.1.41
   L-Glutamate 5-phosphate + H+ + NADH => L-Glutamate 5-semialdehyde + NAD+ + Phosphate  (cytosol)
   Genes: WP_026903542.1

12. Succinate-semialdehyde dehydrogenase (NAD) (SSALx), EC 1.2.1.24
   H2O + NAD+ + Succinic semialdehyde => 2 H+ + NADH + Succinate  (cytosol)
   Genes: WP_026903065.1

13. Succinate-semialdehyde dehydrogenase (NADP) (SSALy), EC 1.2.1.79
   H2O + NADP+ + Succinic semialdehyde => 2 H+ + NADPH + Succinate  (cytosol)
   Genes: WP_026903065.1

14. Acetylglutamate kinase (ACGK), EC 2.7.2.8
   N-Acetyl-L-glutamate + ATP => N-Acetyl-L-glutamyl 5-phosphate + ADP  (cytosol)
   Genes: WP_026905347.1

15. Carbamoyl-phosphate synthase (glutamine-hydrolysing) (CBPS), EC 6.3.5.5
   2 ATP + L-Glutamine + H2O + Bicarbonate => 2 ADP + Carbamoyl phosphate + L-Glutamate + 2 H+ + Phosphate  (cytosol)
   Genes: WP_026903817.1 or WP_026903852.1 or (WP_026903817.1 and WP_026903852.1)

16. Ornithine carbamoyltransferase (OCBT), EC 2.1.3.3
   Carbamoyl phosphate + Ornithine <=> L-Citrulline + H+ + Phosphate  (cytosol)
   Genes: WP_026905348.1

17. Argininosuccinate synthase (ARGSS), EC 6.3.4.5
   L-Aspartate + ATP + L-Citrulline => AMP + N(omega)-(L-Arginino)succinate + H+ + Diphosphate  (cytosol)
   Genes: WP_026905342.1 or WP_026905355.1

18. Argininosuccinate lyase (ARGSL), EC 4.3.2.1
   N(omega)-(L-Arginino)succinate <=> L-Arginine + Fumarate  (cytosol)
   Genes: WP_026905342.1

19. Arginine decarboxylase (ARGDC), EC 4.1.1.19
   L-Arginine + H+ => Agmatine + CO2  (cytosol)
   Genes: WP_026904913.1

20. Arginine succinyltransferase (AST), EC 2.3.1.109
   L-Arginine + Succinyl-CoA => CoA + H+ + N2-Succinyl-L-arginine  (cytosol)

21. Succinylarginine dihydrolase (SADH), EC 3.5.3.23
   2 H+ + 2 H2O + N2-Succinyl-L-arginine => CO2 + 2 Ammonium + N2-Succinyl-L-ornithine  (cytosol)
   Genes: WP_026903972.1

22. Succinylornithine transaminase (SOTA), EC 2.6.1.81
   2-Oxoglutarate + N2-Succinyl-L-ornithine => L-Glutamate + N2-Succinyl-L-glutamate 5-semialdehyde  (cytosol)
   Genes: WP_026903972.1

23. Succinylglutamic semialdehyde dehydrogenase (SGSAD), EC 1.2.1.71
   H2O + NAD+ + N2-Succinyl-L-glutamate 5-semialdehyde => 2 H+ + NADH + N2-Succinyl-L-glutamate  (cytosol)
   Genes: WP_026905105.1

24. Succinylglutamate desuccinylase (SGDS), EC 3.5.1.96
   H2O + N2-Succinyl-L-glutamate => L-Glutamate + Succinate  (cytosol)

25. Ornithine transaminase (ORNTA), EC 2.6.1.13
   2-Oxoglutarate + Ornithine => L-Glutamate + L-Glutamate 5-semialdehyde  (cytosol)
   Genes: WP_026903972.1

Genes: WP_026902583.1, WP_026905347.1, WP_026903972.1, WP_026905354.1, WP_026904913.1, WP_026905342.1, WP_026905355.1, WP_026903817.1, WP_026903852.1, WP_026903542.1, WP_026903541.1, WP_026905348.1, WP_026904106.1, WP_026904107.1, WP_026905346.1, WP_026905105.1, WP_026903065.1